L-leucine biosynthesis in Sulfoacidibacillus thermotolerans

Class: Amino-acid biosynthesis. Proteins placed by automatic annotation (unreviewed entries).

Sub-pathway: L-leucine from 3-methyl-2-oxobutanoate
Step 1 of 4: 2-isopropylmalate synthase (EC 2.3.3.13). Genes: leuA (BM613_03635, A0A2U3DAL4)
  3-methyl-2-oxobutanoate + acetyl-CoA + H2O = (2S)-2-isopropylmalate + CoA + H(+) [RHEA:21524]
Step 2 of 4: 3-isopropylmalate dehydratase (EC 4.2.1.33). Genes: leuC (BM613_07225, A0A2U3D915), leuD (BM613_07230, A0A2U3D926)
  (2R,3S)-3-isopropylmalate = (2S)-2-isopropylmalate [RHEA:32287]
Step 3 of 4: 3-isopropylmalate dehydrogenase (EC 1.1.1.85). Genes: leuB (BM613_03640, A0A2U3DAN7)
  (2R,3S)-3-isopropylmalate + NAD(+) = 4-methyl-2-oxopentanoate + CO2 + NADH [RHEA:32271]
Step 4 of 4: branched-chain-amino-acid transaminase (EC 2.6.1.42). Genes: ilvE (BM613_03615, A0A2U3DAN9)
  L-isoleucine + 2-oxoglutarate = (S)-3-methyl-2-oxopentanoate + L-glutamate [RHEA:24801]
  L-valine + 2-oxoglutarate = 3-methyl-2-oxobutanoate + L-glutamate [RHEA:24813]
  L-leucine + 2-oxoglutarate = 4-methyl-2-oxopentanoate + L-glutamate [RHEA:18321]
